Organism: Geodermatophilus sabuli. Proteins placed by automatic annotation (unreviewed entries).

Other members. Genes: SAMN06893097_101518 (A0A285E9I1)

Pathway: L-phenylalanine degradation (amino-acid degradation) in Geodermatophilus sabuli.
